# Terpenoid backbone biosynthesis - Thalassospira marina
KEGG pathway thac00900
Organism: Thalassospira marina (Prokaryotes > Bacteria > Alphaproteobacteria > Thalassospira)
The steps and any description are KEGG's general ones. This genome's genes are matched to them by orthology.
Class: Metabolism > Metabolism of terpenoids and polyketides

C5 isoprenoid biosynthesis, non-mevalonate pathway (module M00096, partly present):
Step 1: D-Glyceraldehyde 3-phosphate + Pyruvate <=> 1-Deoxy-D-xylulose 5-phosphate. Pyruvate + D-Glyceraldehyde 3-phosphate <=> 1-Deoxy-D-xylulose 5-phosphate + CO2 (R05636, EC 2.2.1.7). Catalysed by 1-deoxy-D-xylulose-5-phosphate synthase: CSC3H3_06360.
Step 2: 1-Deoxy-D-xylulose 5-phosphate => 2-C-Methyl-D-erythritol 4-phosphate. 2-C-Methyl-D-erythritol 4-phosphate + NADP+ <=> 1-Deoxy-D-xylulose 5-phosphate + NADPH + H+ (R05688, EC 1.1.1.267). Catalysed by 1-deoxy-D-xylulose-5-phosphate reductoisomerase: CSC3H3_10185.
Step 3: 2-C-Methyl-D-erythritol 4-phosphate => 4-(Cytidine 5'-diphospho)-2-C-methyl-D-erythritol. 2-C-Methyl-D-erythritol 4-phosphate + CTP <=> 4-(Cytidine 5'-diphospho)-2-C-methyl-D-erythritol + Diphosphate (R05633, EC 2.7.7.60). Catalysed by 2-C-methyl-D-erythritol 4-phosphate cytidylyltransferase / 2-C-methyl-D-erythritol 2,4-cyclodiphosphate synthase: ispDF (CSC3H3_09655).
Step 4: 4-(Cytidine 5'-diphospho)-2-C-methyl-D-erythritol => 2-Phospho-4-(cytidine 5'-diphospho)-2-C-methyl-D-erythritol. 4-(Cytidine 5'-diphospho)-2-C-methyl-D-erythritol + ATP <=> 2-Phospho-4-(cytidine 5'-diphospho)-2-C-methyl-D-erythritol + ADP (R05634, EC 2.7.1.148). Catalysed by 4-diphosphocytidyl-2-C-methyl-D-erythritol kinase: CSC3H3_16435.
Step 5: 2-Phospho-4-(cytidine 5'-diphospho)-2-C-methyl-D-erythritol => 2-C-Methyl-D-erythritol 2,4-cyclodiphosphate. 2-Phospho-4-(cytidine 5'-diphospho)-2-C-methyl-D-erythritol <=> 2-C-Methyl-D-erythritol 2,4-cyclodiphosphate + CMP (R05637, EC 4.6.1.12). Catalysed by 2-C-methyl-D-erythritol 4-phosphate cytidylyltransferase / 2-C-methyl-D-erythritol 2,4-cyclodiphosphate synthase: ispDF.
Step 6: 2-C-Methyl-D-erythritol 2,4-cyclodiphosphate => 1-Hydroxy-2-methyl-2-butenyl 4-diphosphate. 2-C-Methyl-D-erythritol 2,4-cyclodiphosphate + 2 Reduced ferredoxin <=> 1-Hydroxy-2-methyl-2-butenyl 4-diphosphate + H2O + 2 Oxidized ferredoxin (R08689, EC 1.17.7.1). Catalysed by (E)-4-hydroxy-3-methylbut-2-enyl-diphosphate synthase: CSC3H3_13155. Alternatively: 1-Hydroxy-2-methyl-2-butenyl 4-diphosphate + H2O + Oxidized flavodoxin <=> 2-C-Methyl-D-erythritol 2,4-cyclodiphosphate + Reduced flavodoxin (R10859, EC 1.17.7.3). Catalysed by (E)-4-hydroxy-3-methylbut-2-enyl-diphosphate synthase: CSC3H3_13155.
Step 7: 1-Hydroxy-2-methyl-2-butenyl 4-diphosphate => Isopentenyl diphosphate. 1-Hydroxy-2-methyl-2-butenyl 4-diphosphate + 2 Reduced ferredoxin + 2 H+ <=> Isopentenyl diphosphate + 2 Oxidized ferredoxin + H2O (R05884, EC 1.17.7.4). Catalysed by 4-hydroxy-3-methylbut-2-en-1-yl diphosphate reductase: CSC3H3_16655.
Step 8: Isopentenyl diphosphate <=> Dimethylallyl diphosphate. Reaction R01123. No gene is listed for this step.

C10-C20 isoprenoid biosynthesis, bacteria (module M00364, partly present):
Step 1: Dimethylallyl diphosphate + Isopentenyl diphosphate => Geranyl diphosphate. Dimethylallyl diphosphate + Isopentenyl diphosphate <=> Diphosphate + Geranyl diphosphate (R01658, EC 2.5.1.1). Catalysed by farnesyl diphosphate synthase: CSC3H3_06350.
Step 2: Geranyl diphosphate + Isopentenyl diphosphate => trans,trans-Farnesyl diphosphate. Geranyl diphosphate + Isopentenyl diphosphate <=> Diphosphate + trans,trans-Farnesyl diphosphate (R02003, EC 2.5.1.10). Catalysed by farnesyl diphosphate synthase: CSC3H3_06350.
Step 3: trans,trans-Farnesyl diphosphate + Isopentenyl diphosphate => Geranylgeranyl diphosphate. Reaction R02061. No gene is listed for this step.

Further reactions:
* Acetyl-CoA <=> Acetoacetyl-CoA. 2 Acetyl-CoA <=> CoA + Acetoacetyl-CoA (R00238, EC 2.3.1.9). Catalysed by acetyl-CoA C-acetyltransferase: CSC3H3_00950, CSC3H3_17740.
* (S)-3-Hydroxy-3-methylglutaryl-CoA <=> (R)-Mevalonate. (R)-Mevalonate + CoA + 2 NAD+ <=> (S)-3-Hydroxy-3-methylglutaryl-CoA + 2 NADH + 2 H+ (R02081, EC 1.1.1.88). Catalysed by hydroxymethylglutaryl-CoA reductase: CSC3H3_04320.
* trans-Anhydromevalonate 5-phosphate => Isopentenyl phosphate. trans-Anhydromevalonate 5-phosphate <=> Isopentenyl phosphate + CO2 (R12895, EC 4.1.1.126). Catalysed by flavin prenyltransferase: CSC3H3_23440.
* 1-Hydroxy-2-methyl-2-butenyl 4-diphosphate => Dimethylallyl diphosphate. Dimethylallyl diphosphate + 2 Oxidized ferredoxin + H2O <=> 1-Hydroxy-2-methyl-2-butenyl 4-diphosphate + 2 Reduced ferredoxin + 2 H+ (R08210, EC 1.17.7.4). Catalysed by 4-hydroxy-3-methylbut-2-en-1-yl diphosphate reductase: CSC3H3_16655.
* trans,trans-Farnesyl diphosphate => di-trans,poly-cis-Undecaprenyl diphosphate. trans,trans-Farnesyl diphosphate + 8 Isopentenyl diphosphate <=> di-trans,poly-cis-Undecaprenyl diphosphate + 8 Diphosphate (R06447, EC 2.5.1.31). Catalysed by undecaprenyl diphosphate synthase: CSC3H3_10195.
* trans,trans-Farnesyl diphosphate => all-trans-Octaprenyl diphosphate. trans,trans-Farnesyl diphosphate + 5 Isopentenyl diphosphate <=> all-trans-Octaprenyl diphosphate + 5 Diphosphate (R09248, EC 2.5.1.90). Catalysed by octaprenyl-diphosphate synthase: CSC3H3_14145.
